L-citrulline biosynthesis

Organism: Physcomitrella patens
Source: MossCyc enzyme list, placed on PMN pathways by enzyme name (computationally predicted pathway/genome database)

Identifier: CITRULBIO-PWY
Pathway class: L-citrulline Biosynthesis
Linked pathways: L-proline -> L-proline biosynthesis I; L-glutamine -> L-glutamine biosynthesis I
Evidence in the reference record: computational

Summary (from the reference record of this pathway):
General Information: L-citrulline is a non-standard amino acid that is not normally incorporated into proteins during protein synthesis. The name citrulline was coined in 1930 from Citrullus lanatus var lanatus, the Latin name of the watermelon, from which it was first isolated. Citrulline might be an import metabolite involved in the shuttling of nitrogen between the mitochondrion and chloroplast. The existence of an ornithine-citrulline shuttle has been speculated. This shuttle would allow the safe transport of the toxic metabolite ammonia in the form of amino acids. The ornithine-citrulline shuttle also provides a means for the transport of carbon dioxide from mitochondria to plastids [PMID 16143558]. L-ornithine is an important precursor in the biosynthesis of polyamines. Note on the pathway's relevance in Arabidopsis: To the best of our knowledge, the pathway presented here has not been confirmed although all the steps of which it is composed have enzymes associated to them (experimentally demonstrated or not). For this reason, we have kept this pathway in the database until further evidence proves or disprove its existence. In plants, the conversion of L-glutamate to L-glutamate-5-semialdehyde is catalyzed by a bifunctional enzyme, δ1-pyrroline-5-carboxylate synthetase, that has both γ-glutamyl kinase and γ-glutamyl phosphate reductase activities [PMID 9223347].

Steps:
1. L-glutamine + H2O => L-glutamate + ammonia + H+ (EC 3.5.1.38, 3.5.1.2; GLUTAMIN-RXN)
   enzyme: glutaminase, encoded by Pp3c3_31480, Pp3c6_17160, Pp3c21_8670, Pp3c13_5080, Pp3c13_18710, Pp3c27_4290, Pp3c5_13310, Pp3c20_17620, Pp3c5_13160, Pp3s32_288, Pp3s32_289, Pp3c5_20080, Pp3s46_240, Pp3c11_11760, Pp3c11_14840, Pp3c2_19430, Pp3c23_11400, Pp3c2_33430, Pp3c27_1950, Pp3c27_8370, Pp3c14_5770, Pp3c18_20140, Pp3c22_13460, Pp3c14_8740, Pp3c16_11800, Pp3c8_17940, Pp3c16_19110, Pp3c16_16670, Pp3c8_7320, Pp3c19_14680, Pp3c1_20280, Pp3c19_5510, Pp3c1_11610, Pp3c4_17250, Pp3c1_18250, Pp3c17_7850, Pp3c17_8320, Pp3c7_8810, Pp3c3_13060, Pp3c7_6520, Pp3c24_13160, Pp3c16_1480, Pp3c12_20560, Pp3c10_11500, Pp3c10_8200
2. L-glutamate + ATP => γ-L-glutamyl 5-phosphate + ADP (EC 2.7.2.11; GLUTKIN-RXN)
   enzyme: glutamate 5-kinase, encoded by Pp3c2_30250
3. γ-L-glutamyl 5-phosphate + NADPH + H+ => L-glutamate 5-semialdehyde + phosphate + NADP+ (EC 1.2.1.41; GLUTSEMIALDEHYDROG-RXN)
   enzyme: glutamate-5-semialdehyde dehydrogenase, encoded by Pp3c2_30250
4. an electron-transfer quinone + L-proline [in] => an electron-transfer quinol + H+ [in] + (S)-1-pyrroline-5-carboxylate [in] (EC 1.5.5.2; RXN-14903; location: inner membrane (sensu Gram-negative Bacteria))
   enzyme: proline dehydrogenase, encoded by Pp3c5_9640, Pp3s34_450, Pp3c16_2800, Pp3c17_4560
5. H+ + H2O + (S)-1-pyrroline-5-carboxylate <=> L-glutamate 5-semialdehyde (SPONTPRO-RXN; spontaneous)
6. L-glutamate + L-glutamate 5-semialdehyde => L-ornithine + 2-oxoglutarate (EC 2.6.1.13; ORNITHINE-GLU-AMINOTRANSFERASE-RXN)
   enzyme: ornithine aminotransferase, encoded by Pp3c10_4490, Pp3c14_3770
   follows step 3
7. H2O + L-arginine => urea + L-ornithine (EC 3.5.3.1; ARGINASE-RXN)
   enzyme: arginase, encoded by Pp3c5_2190
8. L-ornithine + carbamoyl phosphate <=> H+ + L-citrulline + phosphate (EC 2.1.3.3; ORNCARBAMTRANSFER-RXN)
   enzyme: ornithine carbamoyltransferase, encoded by Pp3c15_7070, Pp3c9_2745, Pp3c9_2740
   follows step 6

Genes (56): Pp3c3_31480, Pp3c6_17160, Pp3c21_8670, Pp3c13_5080, Pp3c13_18710, Pp3c27_4290, Pp3c5_13310, Pp3c20_17620, Pp3c5_13160, Pp3s32_288, Pp3s32_289, Pp3c5_20080, Pp3s46_240, Pp3c11_11760, Pp3c11_14840, Pp3c2_19430, Pp3c23_11400, Pp3c2_33430, Pp3c27_1950, Pp3c27_8370, Pp3c14_5770, Pp3c18_20140, Pp3c22_13460, Pp3c14_8740, Pp3c16_11800, Pp3c8_17940, Pp3c16_19110, Pp3c16_16670, Pp3c8_7320, Pp3c19_14680, Pp3c1_20280, Pp3c19_5510, Pp3c1_11610, Pp3c4_17250, Pp3c1_18250, Pp3c17_7850, Pp3c17_8320, Pp3c7_8810, Pp3c3_13060, Pp3c7_6520, Pp3c24_13160, Pp3c16_1480, Pp3c12_20560, Pp3c10_11500, Pp3c10_8200, Pp3c2_30250, Pp3c5_9640, Pp3s34_450, Pp3c16_2800, Pp3c17_4560, Pp3c10_4490, Pp3c14_3770, Pp3c5_2190, Pp3c15_7070, Pp3c9_2745, Pp3c9_2740
